Pathway: Vitamin B6 metabolism - Vibrio neptunius
KEGG pathway vnp00750
Organism: Vibrio neptunius (Prokaryotes > Bacteria > other Gammaproteobacteria > Vibrio)
Projected from a reference pathway through KEGG orthologs, so not all of it need apply to this organism.
Only part of this genome's gene assignments is listed here.
Class: Metabolism > Metabolism of cofactors and vitamins

[Pyridoxal phosphate biosynthesis, erythrose-4P => pyridoxal-P (module M00124, partly present)]
(1) D-Erythrose 4-phosphate <=> 4-Phospho-D-erythronate. D-Erythrose 4-phosphate + NAD+ + H2O <=> 4-Phospho-D-erythronate + NADH + H+ (R01825, EC 1.2.1.72). Catalysed by D-erythrose 4-phosphate dehydrogenase: epd (KW548_04045).
(2) 4-Phospho-D-erythronate <=> 2-Oxo-3-hydroxy-4-phosphobutanoate. Reaction R04210.
(3) 2-Oxo-3-hydroxy-4-phosphobutanoate <=> O-Phospho-4-hydroxy-L-threonine. O-Phospho-4-hydroxy-L-threonine + 2-Oxoglutarate <=> 2-Oxo-3-hydroxy-4-phosphobutanoate + L-Glutamate (R05085, EC 2.6.1.52). Catalysed by phosphoserine aminotransferase: serC (KW548_12650).
(4) O-Phospho-4-hydroxy-L-threonine => 2-Amino-3-oxo-4-phosphonooxybutyrate. O-Phospho-4-hydroxy-L-threonine + NAD+ <=> 2-Amino-3-oxo-4-phosphonooxybutyrate + NADH + H+ (R05681, EC 1.1.1.262). Catalysed by 4-hydroxythreonine-4-phosphate dehydrogenase: pdxA (KW548_04175).
(5) 2-Amino-3-oxo-4-phosphonooxybutyrate => 3-Amino-2-oxopropyl phosphate. 2-Amino-3-oxo-4-phosphonooxybutyrate <=> 3-Amino-2-oxopropyl phosphate + CO2 (R07406, EC 1.1.1.262). Catalysed by 4-hydroxythreonine-4-phosphate dehydrogenase: pdxA.
(6) 3-Amino-2-oxopropyl phosphate => Pyridoxine phosphate. Reaction R05838.
(7) Pyridoxine phosphate => Pyridoxal phosphate. Pyridoxine phosphate + Oxygen <=> Hydrogen peroxide + Pyridoxal phosphate (R00278, EC 1.4.3.5). Catalysed by pyridoxamine 5'-phosphate oxidase: pdxH (KW548_19700).

[Further reactions]
- O-Phospho-4-hydroxy-L-threonine => 4-Hydroxy-L-threonine. O-Phospho-4-hydroxy-L-threonine + H2O <=> 4-Hydroxy-L-threonine + Orthophosphate (R05086, EC 4.2.3.1). Catalysed by threonine synthase: thrC (KW548_15830).
- Pyridoxal phosphate => Pyridoxal. Pyridoxal phosphate + H2O <=> Pyridoxal + Orthophosphate (R00173, EC 3.1.3.74). Catalysed by sugar-phosphatase / pyridoxal phosphatase: KW548_02745.
- Pyridoxine <=> Pyridoxal. Pyridoxine + Oxygen <=> Pyridoxal + Hydrogen peroxide (R01711, EC 1.4.3.5). Catalysed by pyridoxamine 5'-phosphate oxidase: pdxH.
- Pyridoxine phosphate => Pyridoxine. Pyridoxine + Orthophosphate <=> Pyridoxine phosphate + H2O (R01911, EC 3.1.3.74). Catalysed by sugar-phosphatase / pyridoxal phosphatase: KW548_02745.
- Pyridoxamine phosphate => Pyridoxal phosphate. Pyridoxamine phosphate + H2O + Oxygen <=> Pyridoxal phosphate + Ammonia + Hydrogen peroxide (R00277, EC 1.4.3.5). Catalysed by pyridoxamine 5'-phosphate oxidase: pdxH.
- Pyridoxamine <=> Pyridoxal. Pyridoxamine + H2O + Oxygen <=> Pyridoxal + Ammonia + Hydrogen peroxide (R01710, EC 1.4.3.5). Catalysed by pyridoxamine 5'-phosphate oxidase: pdxH.
